Organism: Flavobacterium akiainvivens. Proteins placed by automatic annotation (unreviewed entries).

Sub-pathway: CoA from (R)-pantothenate
Step 1 of 5: pantothenate kinase (EC 2.7.1.33). Genes: coaX (AM493_17850, A0A0M8ML03)
  (R)-pantothenate + ATP = (R)-4'-phosphopantothenate + ADP + H(+) [RHEA:16373]
Step 3 of 5: phosphopantothenoylcysteine decarboxylase (EC 4.1.1.36); phosphopantothenate--cysteine ligase (CTP) (EC 6.3.2.5). Genes: coaBC (AM493_19805, A0A0M8MDP3)
  N-[(R)-4-phosphopantothenoyl]-L-cysteine + H(+) = (R)-4'-phosphopantetheine + CO2 [RHEA:16793]
  (R)-4'-phosphopantothenate + L-cysteine + CTP = N-[(R)-4-phosphopantothenoyl]-L-cysteine + CMP + diphosphate + H(+) [RHEA:19397]
Step 4 of 5: pantetheine-phosphate adenylyltransferase (EC 2.7.7.3). Genes: coaD (AM493_00715, A0A0N0RQE3)
  (R)-4'-phosphopantetheine + ATP + H(+) = 3'-dephospho-CoA + diphosphate [RHEA:19801]
Step 5 of 5: dephospho-CoA kinase (EC 2.7.1.24). Genes: coaE (AM493_19840, A0A0M9VK47)
  3'-dephospho-CoA + ATP = ADP + CoA + H(+) [RHEA:18245]

Pathway: coenzyme A biosynthesis (cofactor biosynthesis) in Flavobacterium akiainvivens.
